Organism: Pichia membranifaciens. Proteins placed by automatic annotation (unreviewed entries).

Sub-pathway: 5-amino-1-(5-phospho-D-ribosyl)imidazole from N(2)-formyl-N(1)-(5-phospho-D-ribosyl)glycinamide
Step 1 of 2: phosphoribosylformylglycinamidine synthase (EC 6.3.5.3). Genes: PMKS-003812 (A0A1Q2YL80)
  N(2)-formyl-N(1)-(5-phospho-beta-D-ribosyl)glycinamide + L-glutamine + ATP + H2O = 2-formamido-N(1)-(5-O-phospho-beta-D-ribosyl)acetamidine + L-glutamate + ADP + phosphate + H(+) [RHEA:17129]
Step 2 of 2: phosphoribosylformylglycinamidine cyclo-ligase (EC 6.3.3.1); phosphoribosylamine--glycine ligase (EC 6.3.4.13). Genes: PMKS-000059 (A0A1Q2YAN5)
  2-formamido-N(1)-(5-O-phospho-beta-D-ribosyl)acetamidine + ATP = 5-amino-1-(5-phospho-beta-D-ribosyl)imidazole + ADP + phosphate + H(+) [RHEA:23032]
  5-phospho-beta-D-ribosylamine + glycine + ATP = N(1)-(5-phospho-beta-D-ribosyl)glycinamide + ADP + phosphate + H(+) [RHEA:17453]

Sub-pathway: 5-amino-1-(5-phospho-D-ribosyl)imidazole-4-carboxylate from 5-amino-1-(5-phospho-D-ribosyl)imidazole (carboxylase route)
Step 1 of 1: phosphoribosylaminoimidazole carboxylase (EC 4.1.1.21). Genes: PMKS-003323 (A0A1Q2YJT7)
  5-amino-1-(5-phospho-D-ribosyl)imidazole-4-carboxylate + H(+) = 5-amino-1-(5-phospho-beta-D-ribosyl)imidazole + CO2 [RHEA:10792]

Sub-pathway: 5-amino-1-(5-phospho-D-ribosyl)imidazole-4-carboxamide from 5-amino-1-(5-phospho-D-ribosyl)imidazole-4-carboxylate
Step 1 of 2: phosphoribosylaminoimidazolesuccinocarboxamide synthase (EC 6.3.2.6). Genes: PMKS-000229 (A0A1Q2YBG7)
  5-amino-1-(5-phospho-D-ribosyl)imidazole-4-carboxylate + L-aspartate + ATP = (2S)-2-[5-amino-1-(5-phospho-beta-D-ribosyl)imidazole-4-carboxamido]succinate + ADP + phosphate + 2 H(+) [RHEA:22628]

Sub-pathway: IMP from 5-formamido-1-(5-phospho-D-ribosyl)imidazole-4-carboxamide
Step 1 of 1: IMP cyclohydrolase (EC 3.5.4.10); phosphoribosylaminoimidazolecarboxamide formyltransferase (EC 2.1.2.3). Genes: PMKS-002633 (A0A1Q2YIF8)
  IMP + H2O = 5-formamido-1-(5-phospho-D-ribosyl)imidazole-4-carboxamide [RHEA:18445]
  (6R)-10-formyltetrahydrofolate + 5-amino-1-(5-phospho-beta-D-ribosyl)imidazole-4-carboxamide = 5-formamido-1-(5-phospho-D-ribosyl)imidazole-4-carboxamide + (6S)-5,6,7,8-tetrahydrofolate [RHEA:22192]

Pathway: IMP biosynthesis via de novo pathway (purine metabolism) in Pichia membranifaciens.
